# Predicted complex EPHB1-KLRG2
Organism: Homo sapiens
Complex Portal accession: CPX-22337

Components:
1. KLRG2 (Killer cell lectin-like receptor subfamily G member 2, UniProt A4D1S0)
2. EPHB1 (Ephrin type-B receptor 1, UniProt P54762)

hu.MAP: huMAP3_14929.1
Evidence: machine learning method evidence used in automatic assertion (ECO:0008004)